Acetoin degradation in Streptomyces laurentii

Class: Ketone degradation. Proteins placed by automatic annotation (unreviewed entries).

Other members. Genes: SLA_3253 (A0A160NYZ7)
